Heparin biosynthesis in Pachyramphus minor

Class: Glycan metabolism. Proteins placed by automatic annotation (unreviewed entries).

Member: heparosan-N-sulfate-glucuronate 5-epimerase (EC 5.1.3.17). Genes: Glce (PACMIN_R13119, A0A7K5DCF2)
  [heparosan-N-sulfate](n) = [heparan-N-sulfate](n) [RHEA:20197]
Member: [heparan sulfate]-glucosamine N-sulfotransferase (EC 2.8.2.8). Genes: Ndst1 (PACMIN_R04978, A0A7K5CYV4)
  alpha-D-glucosaminyl-[heparan sulfate](n) + 3'-phosphoadenylyl sulfate = N-sulfo-alpha-D-glucosaminyl-[heparan sulfate](n) + adenosine 3',5'-bisphosphate + 2 H(+) [RHEA:21980]
Other members. Genes: Ndst4 (PACMIN_R12848, A0A7K5CRC1), Ndst2 (PACMIN_R03081, A0A7K5CYI1)
